A KEGG organism pathway
Organism: Capra hircus (goat) (Eukaryotes > Animals > Mammals > Artiodactyla)
Derived from the reference map by orthology, which does not show that the pathway is active here.

## Interactions and regulation (reference wiring, genes placed by orthology)
* NFS1 activates TST/MPST.
* TST/MPST activates MOCS3.
* CTU1/108633328 [CTU1] activates CTU2.
* NFS1 activates MOCS3.
* URM1 activates MOCS3.
* MOCS2 binds MOCS3 and 102177475 [MOCS2A].

## Genes
* TST (102177312): thiosulfate sulfurtransferase [K01011; EC 2.8.1.1, 2.8.1.2]
* MPST (102178335): 3-mercaptopyruvate sulfurtransferase isoform X1 [K01011; EC 2.8.1.1, 2.8.1.2]
* MOCS2 (102171920): molybdopterin synthase catalytic subunit isoform X2 [K03635; EC 2.8.1.12]
* NFS1 (102177176): cysteine desulfurase, mitochondrial [K04487; EC 2.8.1.7]
* MOCS3 (102174583): adenylyltransferase and sulfurtransferase MOCS3 [K11996; EC 2.7.7.80, 2.8.1.11]
* URM1 (100860803): ubiquitin-related modifier 1 [K12161]
* CTU1 (106503150): cytoplasmic tRNA 2-thiolation protein 1 [K14168; EC 2.7.7.-]
* 108633328: cytoplasmic tRNA 2-thiolation protein 1 [K14168; EC 2.7.7.-]
* CTU2 (102189424): cytoplasmic tRNA 2-thiolation protein 2 [K14169]
* 102177475: molybdopterin synthase sulfur carrier subunit [K21232]

Name of this pathway: Sulfur relay system - Capra hircus (goat)
KEGG pathway chx04122
Class: Genetic Information Processing > Folding, sorting and degradation

Ubiquitin and ubiquitin-like proteins (Ubls) are signalling messengers that control many cellular functions, such as cell proliferation, apoptosis, and DNA repair. It is suggested that Ub-protein modification evolved from prokaryotic sulfurtransfer systems. Molybdenum cofactor (Moco) and thiamin are sulfur-containing cofactors whose biosynthesis includes a key sulfur transfer step that uses unique sulfur carrier proteins, MoaD and ThiS. Ubiquitin, MoaD, and ThiS are all structurally related proteins whose C-termini are activated through adenylation by homologous E1-like enzymes. s2T biosynthesis may share similar chemistry with Moco and thiamin synthesis. In Saccharomyces cerevisiae, Urm1 and Uba4 function as part of a ubl protein conjugation system, though they have sequence homology to bacterial sulfur-transfer enzymes and the ability to function in sulfur transfer.
